Atrazine degradation - Kosakonia oryzae
KEGG pathway kor00791
Organism: Kosakonia oryzae (Prokaryotes > Bacteria > Enterobacteria > Kosakonia)
The steps and any description are KEGG's general ones. This genome's genes are matched to them by orthology.
Class: Metabolism > Xenobiotics biodegradation and metabolism

Reactions
* Urea => Urea-1-carboxylate. ATP + Urea + HCO3- <=> ADP + Orthophosphate + Urea-1-carboxylate (R00774, EC 6.3.4.6). Catalysed by urea/guanidine carboxylase: uca (AWR26_11275), uca (AWR26_16855).
* Urea-1-carboxylate => CO2. Urea-1-carboxylate + H2O <=> 2 CO2 + 2 Ammonia (R00005, EC 3.5.1.54). Catalysed by allophanate hydrolase: atzF (AWR26_11270), atzF (AWR26_16850).
* ATP + Guanidine + HCO3- <=> ADP + Orthophosphate + Carboxyguanidine (R13626, EC 6.3.4.26). Catalysed by urea/guanidine carboxylase: uca.
* Carboxyguanidine + H2O <=> Urea-1-carboxylate + Ammonia (R13628, EC 3.5.1.140). Catalysed by carboxyguanidine deiminase: AWR26_16865; carboxyguanidine deiminase: AWR26_16860.
